A KEGG organism pathway
Organism: Thermococcus chitonophagus (Prokaryotes > Archaea > Methanobacteriota > Thermococcus)
Projected from a reference pathway through KEGG orthologs, so not all of it need apply to this organism.

## Reaction sequence 1
(1) L-Aspartate => Iminoaspartate. L-Aspartate + Oxygen <=> Iminoaspartate + Hydrogen peroxide (R00481, EC 1.4.3.16). Catalysed by L-aspartate oxidase: CHITON_0091.
(2) Iminoaspartate => Quinolinate. Quinolinate + 2 H2O + Orthophosphate <=> Iminoaspartate + Glycerone phosphate (R04292, EC 2.5.1.72). Catalysed by quinolinate synthase: CHITON_0089.
(3) Quinolinate => Nicotinate D-ribonucleotide. Nicotinate D-ribonucleotide + Diphosphate + CO2 <=> Quinolinate + 5-Phospho-alpha-D-ribose 1-diphosphate (R03348, EC 2.4.2.19). Catalysed by nicotinate-nucleotide pyrophosphorylase (carboxylating): CHITON_0087.
(4) Nicotinate D-ribonucleotide <=> Deamino-NAD+. ATP + Nicotinate D-ribonucleotide <=> Diphosphate + Deamino-NAD+ (R03005, EC 2.7.7.1). Catalysed by nicotinamide-nucleotide adenylyltransferase: CHITON_1285.
(5) Deamino-NAD+ => NAD+. ATP + Deamino-NAD+ + Ammonia <=> AMP + Diphosphate + NAD+ (R00189, EC 6.3.1.5). Catalysed by NAD+ synthase: CHITON_0317.

## Further reactions
Maleic acid <=> Fumarate (R01087, EC 5.2.1.1). Catalysed by maleate isomerase: CHITON_1459.
Nicotinate D-ribonucleotide <=> Nicotinate. Nicotinate D-ribonucleotide + Diphosphate + ADP + Orthophosphate <=> Nicotinate + 5-Phospho-alpha-D-ribose 1-diphosphate + ATP + H2O + H+ (R01724, EC 6.3.4.21). Catalysed by nicotinate phosphoribosyltransferase: CHITON_0013.
Nicotinamide => Nicotinate. Nicotinamide + H2O <=> Nicotinate + Ammonia (R01268, EC 3.5.1.19). Catalysed by nicotinamidase/pyrazinamidase: CHITON_0757.
Nicotinamide D-ribonucleotide <=> NAD+. ATP + Nicotinamide D-ribonucleotide <=> Diphosphate + NAD+ (R00137, EC 2.7.7.1). Catalysed by nicotinamide-nucleotide adenylyltransferase: CHITON_1285.
NAD+ => NADP+. ATP + NAD+ <=> ADP + NADP+ (R00104, EC 2.7.1.23). Catalysed by NAD+ kinase: CHITON_0755.
NAD+ => Nicotinamide. NAD+ + Histone N6-acetyl-L-lysine + H2O <=> Nicotinamide + Histone-L-lysine + O-Acetyl-ADP-ribose + H+ (R10633, EC 2.3.1.286). Catalysed by NAD-dependent protein deacetylase/lipoamidase: CHITON_0603.
NAD+ => Nicotinamide. NAD+ + Protein N6-acetyl-L-lysine + H2O <=> Nicotinamide + Protein lysine + O-Acetyl-ADP-ribose + H+ (R10634, EC 2.3.1.286). Catalysed by NAD-dependent protein deacetylase/lipoamidase: CHITON_0603.

This pathway is Nicotinate and nicotinamide metabolism - Thermococcus chitonophagus.
KEGG pathway tch00760
Class: Metabolism > Metabolism of cofactors and vitamins
